Organism: Cryptosporangium arvum DSM 44712. Proteins placed by automatic annotation (unreviewed entries).

Sub-pathway: S-adenosyl-L-methionine from L-methionine
Step 1 of 1: methionine adenosyltransferase (EC 2.5.1.6). Genes: metK (CryarDRAFT_2454, A0A010Z1P9)
  L-methionine + ATP + H2O = S-adenosyl-L-methionine + phosphate + diphosphate [RHEA:21080]

Pathway: S-adenosyl-L-methionine biosynthesis (amino-acid biosynthesis) in Cryptosporangium arvum DSM 44712.
